TCA cycle in Terasakiella SH-1

Genome GCF_004564135.1 (Alphaproteobacteria); 12 of 16 orthologous groups present.

- GltA, Citrate synthase (COG0372; EC 2.3.3.16): E4K71_RS06655 (WP_135077949.1, 432 aa)
- AcnB, Aconitase B (COG1049; EC 4.2.1.3): E4K71_RS14210 (WP_135080705.1, 861 aa)
- IcdM, Isocitrate dehydrogenase (COG2838; EC 1.1.1.42): E4K71_RS10395 (WP_135079290.1, 729 aa)
- LeuB, Isocitrate dehydrogenase (COG0473; EC 1.1.1.42): E4K71_RS03160 (WP_240796866.1, 364 aa), E4K71_RS17445 (WP_135081769.1, 369 aa)
- SucA, 2-oxoglutarate dehydrogenase complex, dehydrogenase (E1) component (COG0567; EC 1.2.4.2): E4K71_RS17655 (WP_135081848.1, 979 aa)
- SucD, Succinyl-CoA synthetase, alpha subunit (COG0074; EC 6.2.1.5): E4K71_RS17650 (WP_135081846.1, 290 aa)
- SucC, Succinyl-CoA synthetase, beta subunit (COG0045; EC 6.2.1.5): E4K71_RS17645 (WP_135081845.1, 399 aa)
- SdhA, Succinate dehydrogenase, flavoprotein subunit (COG1053; EC 1.3.5.1): E4K71_RS09375 (WP_135078925.1, 463 aa), E4K71_RS15000 (WP_135081007.1, 596 aa)
- SdhB/FrdB, Succinate dehydrogenase, Fe-S protein subunit (COG0479; EC 1.3.5.1): E4K71_RS14995 (WP_135081005.1, 259 aa)
- TtdA, Fumarate hydratase class I, N-terminal domain (COG1951; EC 4.2.1.2): E4K71_RS17850 (WP_135081891.1, 535 aa)
- FumA, Fumarate hydratase class I, C-terminal domain (COG1838; EC 4.2.1.2): E4K71_RS17850 (WP_135081891.1, 535 aa)
- Mdh, Malate dehydrogenase (COG0039; EC 1.1.1.37): E4K71_RS17640 (WP_135081843.1, 320 aa)
Not found in this genome: AcnA (COG1048), Icd (COG0538), FumC (COG0114), AllD (COG2055)
